EMBL GEMs Hydrogenophaga palleronii NBRC 102513: Reactions with no subsystem
Organism: Hydrogenophaga palleronii NBRC 102513
15 reactions and 13 genes.

reaction | equation | compartment | EC | gene rule | PMID
ALCD3: Alcohol dehydrogenase (propanol) | NAD+ + 1-Propanol ⇌ H+ + NADH + Propanal | cytosol | 1.1.1.202 | WP_066265607.1 | -
CYSS2 | O-Acetyl-L-serine + Thiosulfate → Acetate + S-Sulfo-L-cysteine | cytosol | 2.5.1.47 | WP_066268204.1 | -
ECOAH5_2: 3 hydroxyacyl CoA dehydratase  3 hydroxydodecanoyl CoA | (S)-3-Hydroxydodecanoyl-CoA ⇌ H2O + Trans Dodec 2 enoyl CoA | cytosol | - | WP_066265696.1 | -
FLDO: NAD(P)H-flavin oxidoreductase | Reduced FMN + NADP+ → FMN + H+ + NADPH | cytosol | 1.5.1.39 | WP_066268458.1 | -
GRXR: Glutaredoxin reductase | Glutaredoxin (oxidized) + 2 Reduced glutathione → Glutaredoxin (reduced) + Oxidized glutathione | cytosol | 1.8.4.2 | WP_066268305.1 or WP_066273038.1 | -
GTHPe_1: Glutathione peroxidase | Oxidized glutathione + 2 H2O ⇌ 2 Reduced glutathione + Hydrogen peroxide | extracellular space | - | WP_066269331.1 | -
HACD1_2: 3 hydroxyacyl CoA dehydrogenase  acetoacetyl CoA | Acetoacetyl-CoA + H+ + NADH ⇌ NAD+ + S 3 Hydroxybutyryl CoA | cytosol | - | WP_066267222.1 | -
ECOAH1_2: 3 hydroxyacyl CoA dehydratase  3 hydroxybutanoyl CoA | S 3 Hydroxybutyryl CoA ⇌ Crotonoyl-CoA + H2O | cytosol | - | WP_066265696.1 | -
HHDDI_1: 2-hydroxyhepta-2,4-diene-1,7-dioate isomerase | 2-Hydroxyhepta-2-4-dienedioate ⇌ 2-Oxohept-3-ene-1,7-dioate | cytosol | - | - | -
KAT2: 3-ketoacyl-CoA thiolase | 3-Oxohexanoyl-CoA + CoA → Acetyl-CoA + Butanoyl-CoA | cytosol | 2.3.1.9 | WP_066272932.1 | -
HMGCOASi: Hydroxymethylglutaryl CoA synthase (ir) | Acetoacetyl-CoA + Acetyl-CoA + H2O → CoA + H+ + Hydroxymethylglutaryl CoA | cytosol | 2.3.3.10 | WP_066266438.1 | -
OP4ENH3 | H2O + 2-Oxopent-4-enoate → 4-Hydroxy-2-oxopentanoate | cytosol | 4.2.1.80 | WP_066266840.1 | -
HOPNTAL3 | 4-Hydroxy-2-oxopentanoate → Acetaldehyde + Pyruvate | cytosol | 4.1.3.39 | WP_066266831.1 | -
PGM_1: Phosphoglycerate mutase | 3-Phospho-D-glycerate ⇌ D-Glycerate 2-phosphate | cytosol | 5.4.2.12 | WP_066268824.1 | -
Growth: Biomass reaction | 0.000215957 10-Formyltetrahydrofolate + 0.497466 L-Alanine + 0.000215957 S-Adenosyl-L-methionine + 0.286451 L-Arginine + 0.233442 L-Asparagine + 0.233442 L-Aspartate + 52.4155 ATP + 0.00504062 Calcium + 0.00504062 Chloride + 0.000557809 CoA + 9.68419e-05 Co2+ + 0.129292 CTP + 0.000686609 Cu2+ + 0.0886878 L-Cysteine + 0.0253397 DATP + 0.0261638 DCTP + 0.0261638 DGTP + 0.0253397 DTTP + 0.000215957 FAD + 0.00650293 Fe2+ + 0.00756142 Fe3+ + 0.254849 L-Glutamine + 0.254849 L-Glutamate + 0.59329 Glycine + 0.208303 GTP + 47.0666 H2O + 0.0917461 L-Histidine + 0.281354 L-Isoleucine + 0.189029 Potassium + 0.436303 L-Leucine + 0.332324 L-Lysine + 0.148832 L-Methionine + 0.00840103 Magnesium + 0.000215957 5,10-Methylenetetrahydrofolate + 0.000669178 Mn2+ + 9.68419e-05 Menaquinol 8 + 0.00177318 NAD+ + 0.000432883 NADP+ + 0.179414 L-Phenylalanine + 0.214074 L-Proline + 0.000215957 Pyridoxal 5'-phosphate + 0.000215957 Riboflavin + 0.208977 L-Serine + 0.004201 Sulfate + 0.000215957 5,6,7,8-Tetrahydrofolate + 0.000215957 Thiamine diphosphate + 0.245675 L-Threonine + 0.0550478 L-Tryptophan + 0.133541 L-Tyrosine + 0.0968419 Undecaprenyl-diphospho-N-acetylmuramoyl-(N-acetylglucosamine)-L-ala-D-glu-meso-2,6-diaminopimeloyl-D-ala-D-ala + 0.139553 UTP + 0.409798 L-Valine + 0.000330231 Zinc → 52.2462 ADP + 52.2462 H+ + 52.242 Phosphate + 0.749462 Diphosphate | cytosol | - | - | -